Pinobanksin biosynthesis

Organism: Jatropha curcas
Source: Plant Reactome R-JCU-1119513; GO: flavonoid biosynthetic process (GO:0009813)

Inferred computationally, by protein orthology, from the curated rice pathway; names of forms and residue numbers follow that pathway's proteins.

Part of: Secondary metabolism

Steps in order:

(1) malonyl-CoA+(E)-cinnamoyl-CoA->pinocembrin chalcone+coenzyme A+CO2
Reaction: 3 Mal-CoA + (E)-cinnamoyl-CoA → pinocembrin chalcone + 3 CO2 + 4 CoA-SH
Location: cytosol
Catalysed by: Homologues of chalcone synthase (LOC_OS07G11440.1), acyltransferase activity (EC 2.3)
Where:
  Mal-CoA = malonyl-CoA(5-)
  CoA-SH = coenzyme A(4-)
  Homologues of chalcone synthase (LOC_OS07G11440.1) = any of JcCB0112391.10, JcCB0309841.10
Followed by: step 2

(2) pinocembrin chalcone->(2S)-pinocembrin
Reaction: pinocembrin chalcone → (2S)-pinocembrin
Location: cytosol
Catalysed by: JcCB0121711.20, chalcone isomerase activity (EC 5.5.1.6)

Participating genes (3): JcCB0112391.10, JcCB0121711.20, JcCB0309841.10